Target: Gm38525
Organism: Mus musculus (translated from human by orthology)
Evidence: text mining, prediction, high-throughput screens or automatic expansion of pathway diagrams; not curated as such by hand
Identifier: E9PVL6

Text-mined or predicted regulation:
1. Transcription factors without a cited paper, each regulates transcription of Gm38525: E2f6, Ep300, Fos, Hdac2, Hey1, Jund, Mafk, Max, Myc, Nfe2, Stat1, Tbp, Yy1 [ENCODE-distal]; Foxp1 [PAZAR, DoRothEA confidence D]